MapMan bin: Protein biosynthesis > ribosome biogenesis > small ribosomal subunit (SSU) > SSU processome > pre-40S ribosomal subunit nuclear export > export factor (Dim2)
Species: Brassica rapa
Database: MapMan bin assignment (PLAZA 5.0)
Identifier: 17.1.3.2.2.2
Parent bin: Protein biosynthesis > ribosome biogenesis > small ribosomal subunit (SSU) > SSU processome > pre-40S ribosomal subunit nuclear export

Genes assigned to this bin (2):
- BraA05t20630Z
- BraA05t22435Z
